(R)-mevalonate biosynthesis in Terfezia boudieri ATCC MYA-4762

Class: Metabolic intermediate biosynthesis. Proteins placed by automatic annotation (unreviewed entries).

Sub-pathway: (R)-mevalonate from acetyl-CoA
Step 3 of 3: hydroxymethylglutaryl-CoA reductase (NADPH) (EC 1.1.1.34). Genes: L211DRAFT_879431 (A0A3N4LS35)
  (R)-mevalonate + 2 NADP(+) + CoA = (3S)-3-hydroxy-3-methylglutaryl-CoA + 2 NADPH + 2 H(+) [RHEA:15989]
